Organism: Capnocytophaga ochracea DSM 7271. Proteins placed by automatic annotation (unreviewed entries).

Member: lipid IVA 3-deoxy-D-manno-octulosonic acid transferase (EC 2.4.99.12). Genes: Coch_0689 (C7M7Z1)
  lipid IVA (E. coli) + CMP-3-deoxy-beta-D-manno-octulosonate = alpha-Kdo-(2->6)-lipid IVA (E. coli) + CMP + H(+) [RHEA:28066]

Pathway: LPS core biosynthesis (bacterial outer membrane biogenesis) in Capnocytophaga ochracea DSM 7271.
